IMP biosynthesis via de novo pathway in Luteimonas marina

Class: Purine metabolism. Proteins placed by automatic annotation (unreviewed entries).

Sub-pathway: IMP from 5-formamido-1-(5-phospho-D-ribosyl)imidazole-4-carboxamide
Step 1 of 1: IMP cyclohydrolase (EC 3.5.4.10); phosphoribosylaminoimidazolecarboxamide formyltransferase (EC 2.1.2.3). Genes: purH (FQY83_12275, A0A5C5U093)
  IMP + H2O = 5-formamido-1-(5-phospho-D-ribosyl)imidazole-4-carboxamide [RHEA:18445]
  (6R)-10-formyltetrahydrofolate + 5-amino-1-(5-phospho-beta-D-ribosyl)imidazole-4-carboxamide = 5-formamido-1-(5-phospho-D-ribosyl)imidazole-4-carboxamide + (6S)-5,6,7,8-tetrahydrofolate [RHEA:22192]

Sub-pathway: N(1)-(5-phospho-D-ribosyl)glycinamide from 5-phospho-alpha-D-ribose 1-diphosphate
Step 1 of 2: amidophosphoribosyltransferase (EC 2.4.2.14). Genes: purF (FQY83_16425, A0A5C5TUH4)
  5-phospho-beta-D-ribosylamine + L-glutamate + diphosphate = 5-phospho-alpha-D-ribose 1-diphosphate + L-glutamine + H2O [RHEA:14905]
Step 2 of 2: phosphoribosylamine--glycine ligase (EC 6.3.4.13). Genes: purD (FQY83_12280, A0A5C5U019)
  5-phospho-beta-D-ribosylamine + glycine + ATP = N(1)-(5-phospho-beta-D-ribosyl)glycinamide + ADP + phosphate + H(+) [RHEA:17453]

Sub-pathway: N(2)-formyl-N(1)-(5-phospho-D-ribosyl)glycinamide from N(1)-(5-phospho-D-ribosyl)glycinamide (10-formyl THF route)
Step 1 of 1: phosphoribosylglycinamide formyltransferase 1 (EC 2.1.2.2). Genes: purN (FQY83_12115, A0A5C5TZB4)
  N(1)-(5-phospho-beta-D-ribosyl)glycinamide + (6R)-10-formyltetrahydrofolate = N(2)-formyl-N(1)-(5-phospho-beta-D-ribosyl)glycinamide + (6S)-5,6,7,8-tetrahydrofolate + H(+) [RHEA:15053]

Sub-pathway: 5-amino-1-(5-phospho-D-ribosyl)imidazole from N(2)-formyl-N(1)-(5-phospho-D-ribosyl)glycinamide
Step 1 of 2: phosphoribosylformylglycinamidine synthase (EC 6.3.5.3). Genes: purL (FQY83_10665, A0A5C5U3X9)
  N(2)-formyl-N(1)-(5-phospho-beta-D-ribosyl)glycinamide + L-glutamine + ATP + H2O = 2-formamido-N(1)-(5-O-phospho-beta-D-ribosyl)acetamidine + L-glutamate + ADP + phosphate + H(+) [RHEA:17129]
Step 2 of 2: phosphoribosylformylglycinamidine cyclo-ligase (EC 6.3.3.1). Genes: purM (FQY83_12110, A0A5C5U0N0)
  2-formamido-N(1)-(5-O-phospho-beta-D-ribosyl)acetamidine + ATP = 5-amino-1-(5-phospho-beta-D-ribosyl)imidazole + ADP + phosphate + H(+) [RHEA:23032]

Sub-pathway: 5-amino-1-(5-phospho-D-ribosyl)imidazole-4-carboxylate from 5-amino-1-(5-phospho-D-ribosyl)imidazole (N5-CAIR route)
Step 1 of 2: 5-(carboxyamino)imidazole ribonucleotide synthase (EC 6.3.4.18). Genes: purK (FQY83_11575, A0A5C5U3T7)
  5-amino-1-(5-phospho-beta-D-ribosyl)imidazole + hydrogencarbonate + ATP = 5-carboxyamino-1-(5-phospho-D-ribosyl)imidazole + ADP + phosphate + 2 H(+) [RHEA:19317]
Step 2 of 2: 5-(carboxyamino)imidazole ribonucleotide mutase (EC 5.4.99.18). Genes: purE (FQY83_11580, A0A5C5U3N4)
  5-carboxyamino-1-(5-phospho-D-ribosyl)imidazole + H(+) = 5-amino-1-(5-phospho-D-ribosyl)imidazole-4-carboxylate [RHEA:13193]

Sub-pathway: 5-amino-1-(5-phospho-D-ribosyl)imidazole-4-carboxamide from 5-amino-1-(5-phospho-D-ribosyl)imidazole-4-carboxylate
Step 1 of 2: phosphoribosylaminoimidazolesuccinocarboxamide synthase (EC 6.3.2.6). Genes: purC (FQY83_14970, A0A5C5TY75)
  5-amino-1-(5-phospho-D-ribosyl)imidazole-4-carboxylate + L-aspartate + ATP = (2S)-2-[5-amino-1-(5-phospho-beta-D-ribosyl)imidazole-4-carboxamido]succinate + ADP + phosphate + 2 H(+) [RHEA:22628]
Step 2 of 2: adenylosuccinate lyase (EC 4.3.2.2). Genes: purB (FQY83_03925, A0A5C5UBV1)
  (2S)-2-[5-amino-1-(5-phospho-beta-D-ribosyl)imidazole-4-carboxamido]succinate = 5-amino-1-(5-phospho-beta-D-ribosyl)imidazole-4-carboxamide + fumarate [RHEA:23920]
  N(6)-(1,2-dicarboxyethyl)-AMP = fumarate + AMP [RHEA:16853]

Sub-pathway: formate from 10-formyl-5,6,7,8-tetrahydrofolate
Step 1 of 1: formyltetrahydrofolate deformylase (EC 3.5.1.10). Genes: purU (FQY83_04520, A0A5C5U775)
  (6R)-10-formyltetrahydrofolate + H2O = (6S)-5,6,7,8-tetrahydrofolate + formate + H(+) [RHEA:19833]
